RNA degradation - Flagellatimonas centrodinii
KEGG pathway fce03018
Organism: Flagellatimonas centrodinii (Prokaryotes > Bacteria > other Gammaproteobacteria > Flagellatimonas)
Derived from the reference map by orthology, which does not show that the pathway is active here.
Class: Genetic Information Processing > Folding, sorting and degradation

The correct processing, quality control and turnover of cellular RNA molecules are critical to many aspects in the expression of genetic information. In eukaryotes, two major pathways of mRNA decay exist and both pathways are initiated by poly(A) shortening of the mRNA. In the 5' to 3' pathway, this is followed by decapping which then permits the 5' to 3' exonucleolytic degradation of transcripts. In the 3' to 5' pathway, the exosome, a large multisubunit complex, plays a key role. The exosome exists in archaeal cells, too. In bacteria, endoribonuclease E, a key enzyme involved in RNA decay and processing, organizes a protein complex called degradosome. RNase E or R interacts with the phosphate-dependent exoribonuclease polynucleotide phosphorylase, DEAD-box helicases, and additional factors in the RNA-degrading complex.

Genes:
* JN531_008805: RNA pyrophosphohydrolase [K08311; EC 3.6.1.-]
* JN531_001695: Rne/Rng family ribonuclease [K08300; EC 3.1.26.12]
* JN531_008835: DEAD/DEAH box helicase [K03732; EC 5.6.2.7]
* eno (JN531_013630): phosphopyruvate hydratase [K01689; EC 4.2.1.11]
* pnp (JN531_012390): polyribonucleotide nucleotidyltransferase [K00962; EC 2.7.7.8]
* JN531_009840: DEAD/DEAH box helicase [K11927; EC 5.6.2.7]
* rnr (JN531_011620): ribonuclease R [K12573; EC 3.1.13.1]
* JN531_015200: DEAD/DEAH box helicase [K05592; EC 5.6.2.7]
* recQ (JN531_004510): DNA helicase RecQ [K03654; EC 5.6.2.4]
* rho (JN531_008845): transcription termination factor Rho [K03628]
* JN531_016725: hypothetical protein [K03628]
* dnaK (JN531_015065): molecular chaperone DnaK [K04043]
* groL (JN531_000810): chaperonin GroEL [K04077; EC 5.6.1.7]
* hfq (JN531_011575): RNA chaperone Hfq [K03666]
* ppk1 (JN531_007290): polyphosphate kinase 1 [K00937; EC 2.7.4.1]
* pcnB (JN531_011490): polynucleotide adenylyltransferase PcnB [K00970; EC 2.7.7.19]
